A KEGG organism pathway
Organism: Thiosulfativibrio zosterae (Prokaryotes > Bacteria > other Gammaproteobacteria > Thiosulfativibrio)
Projected from a reference pathway through KEGG orthologs, so not all of it need apply to this organism.

Reactions:
Phosphatidylcholine => (9Z,12Z,15Z)-Octadecatrienoic acid. Phosphatidylcholine + H2O <=> 1-Acyl-sn-glycero-3-phosphocholine + (9Z,12Z,15Z)-Octadecatrienoic acid (R07859, EC 3.1.1.4). Catalysed by phospholipase A1/A2: THMIRHAT_15360.
Phosphatidylcholine => (9Z,12Z,15Z)-Octadecatrienoic acid. Phosphatidylcholine + H2O <=> 2-Acyl-sn-glycero-3-phosphocholine + (9Z,12Z,15Z)-Octadecatrienoic acid (R07860, EC 3.1.1.32). Catalysed by phospholipase A1/A2: THMIRHAT_15360.

Name of this pathway: alpha-Linolenic acid metabolism - Thiosulfativibrio zosterae
KEGG pathway tzo00592
Class: Metabolism > Lipid metabolism
